EMBL GEMs Yaniella halotolerans DSM 15476: Methionine Metabolism
Organism: Yaniella halotolerans DSM 15476
15 reactions and 13 genes.
The model file names no subsystems; reactions are grouped by the subsystem or pathway that their identifiers have in BiGG, VMH, KEGG or MetaCyc, so a group may be only a fragment of its pathway.

1. Homoserine O trans acetylase, EC 2.3.1.31
   Acetyl-CoA + L-Homoserine ⇌ CoA + O Acetyl L homoserine  (cytosol)
   Genes: WP_022870425.1 or WP_029629119.1

2. O acetylhomoserine  thiol  lyase, EC 2.5.1.49
   Hydrogen sulfide + O Acetyl L homoserine → Acetate + H+ + L-Homocysteine  (cytosol)
   Genes: WP_022870425.1

3. Adenosylhomocysteinase, EC 3.3.1.1
   S-Adenosyl-L-homocysteine + H2O ⇌ Adenosine + L-Homocysteine  (cytosol)
   Genes: WP_022869313.1

4. Cystathionine beta synthase, EC 4.2.1.22
   L-Homocysteine + L-Serine → L-Cystathionine + H2O  (cytosol)
   Genes: WP_022871466.1

5. Cystathionine b-lyase, EC 4.4.1.8
   L-Cystathionine + H2O → L-Homocysteine + Ammonium + Pyruvate  (cytosol)
   Genes: WP_022869558.1 or WP_029629120.1

6. Homocysteine S-methyltransferase, EC 2.1.1.10
   S-Adenosyl-L-methionine + L-Homocysteine → S-Adenosyl-L-homocysteine + H+ + L-Methionine  (cytosol)
   Genes: WP_022871162.1

7. Cytosine 5 methyltransferase, EC 2.1.1.37
   S-Adenosyl-L-methionine + Cytosine ⇌ S-Adenosyl-L-homocysteine + H+ + 5-Methylcytosine  (cytosol)

8. Methionine adenosyltransferase, EC 2.5.1.6
   ATP + H2O + L-Methionine → S-Adenosyl-L-methionine + Phosphate + Diphosphate  (cytosol)
   Genes: WP_029629412.1

9. Methionine oxidation (spontaneous)
   Hydrogen peroxide + L-Methionine → H2O + L-Methionine Sulfoxide  (cytosol)
   Genes: none (spontaneous)

10. L-methionine-S-oxide reductase, EC 1.8.4.14
   L-Methionine Sulfoxide + Reduced thioredoxin → H2O + L-Methionine + Oxidized thioredoxin  (cytosol)
   Genes: WP_022870990.1 or (WP_022870195.1 and WP_022870990.1) or (WP_022870990.1 and WP_022871050.1) or (WP_022870990.1 and WP_022871468.1)

11. Methionine oxidation 2 (spontaneous)
   Hydrogen peroxide + L-Methionine → H2O + L-methionine-R-sulfoxide  (cytosol)
   Genes: none (spontaneous)

12. L-methionine-R-sulfoxide reductase, EC 1.8.4.14
   L-methionine-R-sulfoxide + Reduced thioredoxin → H2O + L-Methionine + Oxidized thioredoxin  (cytosol)
   Genes: WP_022870691.1

13. Homoserine O-succinyltransferase, EC 2.3.1.46
   L-Homoserine + Succinyl-CoA → CoA + O-Succinyl-L-homoserine  (cytosol)

14. O-succinylhomoserine lyase (L-cysteine), EC 2.5.1.48
   L-Cysteine + O-Succinyl-L-homoserine → L-Cystathionine + H+ + Succinate  (cytosol)
   Genes: WP_022870425.1

15. O-succinylhomoserine lyase (H2S), EC 2.5.1.48
   Hydrogen sulfide + O-Succinyl-L-homoserine → H+ + L-Homocysteine + Succinate  (cytosol)
   Genes: WP_022870425.1

Genes: WP_022869313.1, WP_022870425.1, WP_022869558.1, WP_029629120.1, WP_022871466.1, WP_022871162.1, WP_029629119.1, WP_029629412.1, WP_022870990.1, WP_022870195.1, WP_022871050.1, WP_022871468.1, WP_022870691.1